A KEGG organism pathway
Organism: Paracoccus alcaliphilus (Prokaryotes > Bacteria > Alphaproteobacteria > Paracoccus)
Genes are placed on KEGG's reference pathway by orthology. The organism may not use every step.

[Reaction sequence 1 (genes listed for only part of it)]
Step 1: Hydroxyproline <=> cis-4-Hydroxy-D-proline (R03296, EC 5.1.1.8). Catalysed by 4-hydroxyproline epimerase: JHW40_18760.
Step 2: cis-4-Hydroxy-D-proline => 1-Pyrroline-4-hydroxy-2-carboxylate. Reaction R11428. No gene is listed for this step.
Step 3: 1-Pyrroline-4-hydroxy-2-carboxylate => 2,5-Dioxopentanoate. Reaction R02280. No gene is listed for this step.
Step 4: 2,5-Dioxopentanoate => 2-Oxoglutarate. 2,5-Dioxopentanoate + NADP+ + H2O <=> 2-Oxoglutarate + NADPH + H+ (R00264, EC 1.2.1.26). Catalysed by 2,5-dioxopentanoate dehydrogenase: JHW40_19735, JHW40_20110.

[Further reactions]
- D-Ornithine <=> 5-Amino-2-oxopentanoic acid. D-Ornithine + 2-Oxo acid <=> 5-Amino-2-oxopentanoic acid + D-Amino acid (R02459, EC 2.6.1.21). Catalysed by D-alanine transaminase: JHW40_15145.
- D-Arginine <=> 5-Guanidino-2-oxopentanoate. D-Arginine + 2-Oxo acid <=> 5-Guanidino-2-oxopentanoate + D-Amino acid (R02924, EC 2.6.1.21). Catalysed by D-alanine transaminase: JHW40_15145.
- L-Alanine <=> D-Alanine (R00401, EC 5.1.1.1). Catalysed by alanine racemase: alr (JHW40_15105).
- D-Alanine <=> Pyruvate. D-Alanine + 2-Oxoglutarate <=> Pyruvate + D-Glutamate (R01148, EC 2.6.1.21). Catalysed by D-alanine transaminase: JHW40_15145.
- D-Alanine => D-Alanyl-D-alanine. ATP + 2 D-Alanine <=> ADP + Orthophosphate + D-Alanyl-D-alanine (R01150, EC 6.3.2.4). Catalysed by D-alanine-D-alanine ligase: JHW40_07300.
- D-Alanine <=> Pyruvate. D-Amino acid + Pyruvate <=> 2-Oxo acid + D-Alanine (R01344, EC 2.6.1.21). Catalysed by D-alanine transaminase: JHW40_15145.
- L-Aspartate <=> D-Aspartate (R00491, EC 5.1.1.13). Catalysed by aspartate racemase: JHW40_23595.
- D-Glutamine => D-Glutamate. D-Glutamine + H2O <=> D-Glutamate + Ammonia (R01579, EC 3.5.1.2). Catalysed by phosphoribosylformylglycinamidine synthase subunit PurQ / glutaminase: purQ (JHW40_15660).
- D-Glutamate => UDP-N-acetylmuramoyl-L-alanyl-D-glutamate. ATP + UDP-N-acetylmuramoyl-L-alanine + D-Glutamate <=> ADP + Orthophosphate + UDP-N-acetylmuramoyl-L-alanyl-D-glutamate (R02783, EC 6.3.2.9). Catalysed by UDP-N-acetylmuramoylalanine--D-glutamate ligase: JHW40_17850.
- L-Glutamate <=> D-Glutamate (R00260, EC 5.1.1.3). Catalysed by glutamate racemase: JHW40_13165.
- D-Phenylalanine <=> Phenylpyruvate. D-Phenylalanine + 2-Oxoglutarate <=> Phenylpyruvate + D-Glutamate (R01582, EC 2.6.1.21). Catalysed by D-alanine transaminase: JHW40_15145.
- LL-2,6-Diaminoheptanedioate <=> meso-2,6-Diaminoheptanedioate (R02735, EC 5.1.1.7). Catalysed by diaminopimelate epimerase: JHW40_01905.
- meso-2,6-Diaminoheptanedioate => L-Lysine. meso-2,6-Diaminoheptanedioate <=> L-Lysine + CO2 (R00451, EC 4.1.1.20). Catalysed by diaminopimelate decarboxylase: lysA (JHW40_06220).
- D-Lysine => 6-Amino-2-oxohexanoate. D-Lysine + 2-Oxo acid <=> 6-Amino-2-oxohexanoate + D-Amino acid (R02851, EC 2.6.1.21). Catalysed by D-alanine transaminase: JHW40_15145.

Name of this pathway: D-Amino acid metabolism - Paracoccus alcaliphilus
KEGG pathway palp00470
Class: Metabolism > Metabolism of other amino acids
